phosphatidylserine and phosphatidylethanolamine biosynthesis I

Organism: Tarenaya hassleriana
Source: SpiderflowerCyc enzyme list, placed on PMN pathways by enzyme name (computationally predicted pathway/genome database)

Identifier: PWY-5669
Pathway class: Phosphatidylethanolamine Biosynthesis; Phosphatidylserine Biosynthesis
Linked pathways: glycerone phosphate -> glycolysis I (from glucose 6-phosphate); a CDP-diacylglycerol -> CDP-diacylglycerol biosynthesis I
Evidence in the reference record: experimental

Summary (from the reference record of this pathway):
Phospholipids are the major structural components of biological membranes in plants, animals, and yeasts. In plants, phospholipids predominate extra-chloroplast membranes including the plasma membrane, mitochondria membrane, endoplasmic reticulum, and microsomal membrane, with phosphatidylcholine and phosphatidylethanolamine being the major constituents. Phospholipids are mostly synthesized in the endoplasmic reticulum membrane. Once synthesized, they are transported to other phospholipid containing membranes. There are at least three different pathways contribute to phosphatidylethanolamine biosynthesis, the decarboxylation pathway (depicted here), the phosphoethanolamine transfer pathway (phosphatidylethanolamine biosynthesis II), and the base (head group) exchange reaction (an L-1-phosphatidylethanolamine + L-serine → a 3-O-sn-phosphatidyl-L-serine + ethanolamine). The phosphoethanolamine transfer pathway (phosphatidylethanolamine biosynthesis II) is believed to be the major pathway in phosphatidylserine biosynthesis.

Steps:
1. a CDP-diacylglycerol + L-serine => CMP + a phosphatidylserine + H+ (EC 2.7.8.8; PHOSPHASERSYN-RXN)
   enzyme: phosphatidylserine synthase, encoded by LOC104824158, LOC104805051
2. a phosphatidylserine + H+ => a phosphatidylethanolamine + CO2 (EC 4.1.1.65; PHOSPHASERDECARB-RXN)
   enzyme: phosphatidylserine decarboxylase, encoded by LOC104811774, LOC104815498, LOC104817775

Genes (5): LOC104824158, LOC104805051, LOC104811774, LOC104815498, LOC104817775
